Yipf4
Organism: Mus musculus (translated from human by orthology)
Evidence: text mining, prediction, high-throughput screens or automatic expansion of pathway diagrams; not curated as such by hand
Identifier: Q8C407
Protein name: Protein YIPF4

Text-mined or predicted regulation:
- Transcription factors without a cited paper, each regulates transcription of Yipf4: Cebpa, Ctcf, Ets1, Fos, Hnf4a [PAZAR, DoRothEA confidence D]; Foxa1 [ENCODE-proximal, PAZAR, DoRothEA confidence D]; Foxa2 [ENCODE-proximal]; Foxp1 [HOCOMOCO, PAZAR, DoRothEA confidence C]